# Proteasome - Mycolicibacter hiberniae
KEGG pathway mhib03050
Organism: Mycolicibacter hiberniae (Prokaryotes > Bacteria > Actinomycetota > Mycolicibacter)
The steps and any description are KEGG's general ones. This genome's genes are matched to them by orthology.
Class: Genetic Information Processing > Folding, sorting and degradation

Genes:
  prcA (MHIB_12300): proteasome subunit alpha [K03432; EC 3.4.25.1]
  prcB (MHIB_12290): proteasome subunit beta [K03433; EC 3.4.25.1]
  mpa (MHIB_12250): proteasome-associated ATPase [K13527]
